Organism: Amycolatopsis tolypomycina. Proteins placed by automatic annotation (unreviewed entries).

Sub-pathway: ppGpp from GTP
Step 1 of 2: GTP diphosphokinase (EC 2.7.6.5). Genes: SAMN04489727_4649 (A0A1H4UFT1)
  GTP + ATP = guanosine 3'-diphosphate 5'-triphosphate + AMP [RHEA:22088]

Pathway: ppGpp biosynthesis (purine metabolism) in Amycolatopsis tolypomycina.
